Protein ubiquitination in Diaphorina citri

Class: Protein modification. Proteins placed by automatic annotation (unreviewed entries).

Other members. Genes: LOC103505508 (A0A1S3CUI1), LOC103505587 (A0A1S3CUL6), LOC103505760 (A0A1S3CV60), LOC103507183 (A0A1S3CXI2), LOC103507643 (A0A1S3CZN7), LOC103509065 (A0A1S3D0Z8), LOC103511719 (A0A1S3D576), LOC103511711 (A0A1S3D579), LOC103512398 (A0A1S3D7V4), LOC103513670 (A0A1S3D8N9), LOC103515445 (A0A1S3DBN1), LOC103516950 (A0A1S3DFV5), LOC103517820 (A0A1S3DFY4), LOC103518743 (A0A1S3DHT4), LOC103518259 (A0A1S3DI89), LOC103519942 (A0A1S3DJK1), LOC103519107 (A0A1S3DJQ2), LOC103519609 (A0A1S3DKK5), LOC103521538 (A0A1S3DMK7), LOC103522704 (A0A1S3DQR2), LOC103525021 (A0A1S3DUM2), LOC103524993 (A0A1S3DVB5), LOC103525047 (A0A1S3DVK1), LOC108251970 (A0A1S4E7D7), LOC103506821 (A0A1S4E8L3), LOC108251840 (A0A1S4EA60), LOC103509109 (A0A1S4EBE6), LOC103524754 (A0A3Q0II43), LOC103505014 (A0A3Q0IJ28), LOC103505575 (A0A3Q0IK88), LOC113466219 (A0A3Q0ILT1), LOC103506830 (A0A3Q0IMR9), LOC103506834 (A0A3Q0IMS4), LOC103525010 (A0A3Q0IP09), LOC103508391 (A0A3Q0IR58), LOC103506118 (A0A3Q0IRT4), LOC103509070 (A0A3Q0ISP9), LOC103507813 (A0A3Q0IVI4), LOC103510816 (A0A3Q0IWE6), LOC103511346 (A0A3Q0IXG7), LOC103509074 (A0A3Q0IY13), LOC103512091 (A0A3Q0IYZ0), LOC103516418 (A0A3Q0IZU8), LOC103512873 (A0A3Q0J0M3), LOC103510661 (A0A3Q0J193), LOC103510863 (A0A3Q0J1N6), LOC103515617 (A0A3Q0J6D8), LOC103515875 (A0A3Q0J6Z8), LOC103516539 (A0A3Q0J8A9), LOC113470504 (A0A3Q0J8J3), LOC103514678 (A0A3Q0J9I8), LOC103518158 (A0A3Q0JBE7), LOC103518559 (A0A3Q0JCG4), LOC103518898 (A0A3Q0JCR3), LOC103518949 (A0A3Q0JD11), LOC103517347 (A0A3Q0JE52), LOC103518892 (A0A3Q0JGZ7), LOC103522344 (A0A3Q0JIY4), LOC103524093 (A0A3Q0JL21), LOC113472759 (A0A3Q0JMF7)
